A KEGG organism pathway
Organism: Leuconostoc pseudomesenteroides (Prokaryotes > Bacteria > Bacilli > Leuconostoc)
Derived from the reference map by orthology, which does not show that the pathway is active here.

## Reactions
D-Glucose 1-phosphate => UDP-glucose. UTP + D-Glucose 1-phosphate <=> Diphosphate + UDP-glucose (R00289, EC 2.7.7.9). Catalysed by UTP--glucose-1-phosphate uridylyltransferase: galU (FGL85_05505).
D-Glucose 1-phosphate <=> D-Glucose 6-phosphate (R08639, EC 5.4.2.2). Catalysed by phosphoglucomutase: FGL85_05540.
D-Glucose => D-Glucose 6-phosphate. ATP + D-Glucose <=> ADP + D-Glucose 6-phosphate (R00299, EC 2.7.1.2). Catalysed by glucokinase: FGL85_05970.
beta-D-Glucose 1-phosphate <=> D-Glucose 6-phosphate (R11310, EC 5.4.2.6). Catalysed by beta-phosphoglucomutase: pgmB (FGL85_04965), pgmB (FGL85_08905).
D-Glucose 6-phosphate <=> D-Fructose 6-phosphate (R00771, EC 5.3.1.9). Catalysed by glucose-6-phosphate isomerase: FGL85_00270.
Cellobiose => D-Glucose. Cellobiose + H2O <=> 2 D-Glucose (R00306, EC 3.2.1.21). Catalysed by beta-glucosidase: FGL85_06985.
Cellobiose => 6-Phospho-beta-D-glucosyl-(1,4)-D-glucose. Protein N(pi)-phospho-L-histidine + Cellobiose <=> Protein histidine + 6-Phospho-beta-D-glucosyl-(1,4)-D-glucose (R11172, EC 2.7.1.205). Catalysed by cellobiose PTS system EIIA component: FGL85_09870; cellobiose PTS system EIIB component: FGL85_04490, FGL85_09875; cellobiose PTS system EIIC component: FGL85_03595, FGL85_10230, FGL85_04590, celB (FGL85_07035).
6-Phospho-beta-D-glucosyl-(1,4)-D-glucose => D-Glucose 6-phosphate + D-Glucose. 6-Phospho-beta-D-glucosyl-(1,4)-D-glucose + H2O <=> D-Glucose + D-Glucose 6-phosphate (R00839, EC 3.2.1.86). Catalysed by 6-phospho-beta-glucosidase: FGL85_10240, FGL85_10245, FGL85_07040, FGL85_09865.
Cellodextrin => Cellobiose + D-Glucose. Cellodextrin + (n-2) H2O <=> (n-2) D-Glucose + Cellobiose (R02887, EC 3.2.1.21). Catalysed by beta-glucosidase: FGL85_06985.
Starch <=> Dextrin + Maltose (R02112, EC 3.2.1.133). Catalysed by cyclomaltodextrinase / maltogenic alpha-amylase / neopullulanase: FGL85_08955.
Maltose => D-Glucose. Maltose + H2O <=> 2 D-Glucose (R00028, EC 3.2.1.20). Catalysed by alpha-glucosidase: FGL85_08965.
Maltose => D-Glucose + beta-D-Glucose 1-phosphate. Maltose + Orthophosphate <=> D-Glucose + beta-D-Glucose 1-phosphate (R01555, EC 2.4.1.8). Catalysed by maltose phosphorylase: FGL85_08915.
Dextrin => D-Glucose. Dextrin + H2O <=> D-Glucose + Dextrin (R01791, EC 3.2.1.10). Catalysed by oligo-1,6-glucosidase: FGL85_08005, FGL85_08010, FGL85_08885, FGL85_08895.
Cyclomaltodextrin => Maltodextrin. Cyclomaltodextrin + H2O <=> Maltodextrin (R03122, EC 3.2.1.54). Catalysed by cyclomaltodextrinase / maltogenic alpha-amylase / neopullulanase: FGL85_08955.
Maltodextrin => Maltose. Maltodextrin + H2O <=> Maltose (R11262, EC 3.2.1.133). Catalysed by cyclomaltodextrinase / maltogenic alpha-amylase / neopullulanase: FGL85_08955.
Sucrose => D-Glucose + D-Fructose. Sucrose + H2O <=> D-Fructose + D-Glucose (R00801, EC 3.2.1.10, 3.2.1.20, 3.2.1.26). Catalysed by oligo-1,6-glucosidase: FGL85_08005, FGL85_08010, FGL85_08885, FGL85_08895; alpha-glucosidase: FGL85_08965; beta-fructofuranosidase: FGL85_06955, FGL85_07060.
D-Fructose => D-Fructose 6-phosphate. ATP + D-Fructose <=> ADP + D-Fructose 6-phosphate (R00760, EC 2.7.1.4). Catalysed by fructokinase: FGL85_00730, FGL85_11285.
Sucrose <=> D-Fructose + D-Glucose 1-phosphate. Sucrose + Orthophosphate <=> D-Fructose + D-Glucose 1-phosphate (R00803, EC 2.4.1.7). Catalysed by sucrose phosphorylase: gtfA (FGL85_00075).
Sucrose => Sucrose 6-phosphate. Sucrose + Protein N(pi)-phospho-L-histidine <=> Sucrose 6-phosphate + Protein histidine (R00811, EC 2.7.1.211). Catalysed by sucrose PTS system EIIBCA or EIIBC component: FGL85_07055.
Sucrose 6-phosphate => D-Fructose + D-Glucose 6-phosphate. Sucrose 6-phosphate + H2O <=> D-Fructose + D-Glucose 6-phosphate (R03921, EC 3.2.1.26). Catalysed by beta-fructofuranosidase: FGL85_06955, FGL85_07060.
Isomaltose => D-Glucose. Isomaltose + H2O <=> alpha-D-Glucose + D-Glucose (R01718, EC 3.2.1.10). Catalysed by oligo-1,6-glucosidase: FGL85_08005, FGL85_08010, FGL85_08885, FGL85_08895.
beta-D-Glucoside => D-Glucose. beta-D-Glucoside + H2O <=> D-Glucose + ROH (R03527, EC 3.2.1.21). Catalysed by beta-glucosidase: FGL85_06985.

Name of this pathway: Starch and sucrose metabolism - Leuconostoc pseudomesenteroides
KEGG pathway lpse00500
Class: Metabolism > Carbohydrate metabolism
